Folate biosynthesis - Lytechinus pictus (painted urchin)
KEGG pathway lpic00790
Organism: Lytechinus pictus (painted urchin) (Eukaryotes > Animals > other Deuterostomes > Echinoderms)
Projected from a reference pathway through KEGG orthologs, so not all of it need apply to this organism.
Class: Metabolism > Metabolism of cofactors and vitamins

[Molybdenum cofactor biosynthesis, GTP => molybdenum cofactor (module M00880, complete in this genome)]
(1) GTP => (8S)-3',8-Cyclo-7,8-dihydroguanosine 5'-triphosphate. GTP + S-Adenosyl-L-methionine + Reduced acceptor <=> (8S)-3',8-Cyclo-7,8-dihydroguanosine 5'-triphosphate + 5'-Deoxyadenosine + L-Methionine + Acceptor (R09394, EC 4.1.99.22). Catalysed by GTP 3',8-cyclase / cyclic pyranopterin monophosphate synthase: 129264809, 129265418.
(2) (8S)-3',8-Cyclo-7,8-dihydroguanosine 5'-triphosphate => Precursor Z. (8S)-3',8-Cyclo-7,8-dihydroguanosine 5'-triphosphate + H2O <=> Precursor Z + Diphosphate (R11372, EC 4.6.1.17). Catalysed by GTP 3',8-cyclase / cyclic pyranopterin monophosphate synthase: 129264809, 129265418.
(3) Precursor Z => Molybdopterin. Precursor Z + 2 Thiocarboxy-[sulfur-carrier protein] <=> Molybdopterin + 2 Sulfur-carrier protein (R09395, EC 2.8.1.12). Catalysed by molybdopterin synthase catalytic subunit: 129260373, 129260375.
(4) Molybdopterin => Adenylated molybdopterin. ATP + Molybdopterin <=> Diphosphate + Adenylated molybdopterin (R09726, EC 2.7.7.75). Catalysed by gephyrin: 129264112.
(5) Adenylated molybdopterin => Molybdoenzyme molybdenum cofactor. Adenylated molybdopterin + Molybdate <=> Molybdoenzyme molybdenum cofactor + AMP + H2O (R09735, EC 2.10.1.1). Catalysed by gephyrin: 129264112.

[Further reactions]
- 7,8-Dihydroneopterin 3'-triphosphate => 7,8-Dihydroneopterin. 7,8-Dihydroneopterin 3'-triphosphate + 3 H2O <=> 7,8-Dihydroneopterin + 3 Orthophosphate (R04620, EC 3.1.3.1). Catalysed by alkaline phosphatase: 129253749, 129275813, 129275975, 129276207, 129276630, 129276636.
- Dihydropteroate => Dihydrofolate. ATP + Dihydropteroate + L-Glutamate <=> ADP + Orthophosphate + Dihydrofolate (R02237, EC 6.3.2.17). Catalysed by folylpolyglutamate synthase: 129255369, 129257595, 129277889, 129278678.
- Dihydrofolate <=> Tetrahydrofolate. Tetrahydrofolate + NAD+ <=> Dihydrofolate + NADH + H+ (R00936, EC 1.5.1.3). Catalysed by dihydrofolate reductase: 129257034.
- Dihydrofolate <=> Tetrahydrofolate. Tetrahydrofolate + NADP+ <=> Dihydrofolate + NADPH + H+ (R00939, EC 1.5.1.3). Catalysed by dihydrofolate reductase: 129257034.
- 7,8-Dihydroneopterin 3'-triphosphate => 6-Carboxy-5,6,7,8-tetrahydropterin. 7,8-Dihydroneopterin 3'-triphosphate + H2O <=> 6-Carboxy-5,6,7,8-tetrahydropterin + Acetaldehyde + Triphosphate (R09959, EC 4.1.2.50). Catalysed by 6-pyruvoyltetrahydropterin/6-carboxytetrahydropterin synthase: 129260349.
- 7,8-Dihydroneopterin 3'-triphosphate => 6-Pyruvoyltetrahydropterin. 7,8-Dihydroneopterin 3'-triphosphate <=> 6-Pyruvoyltetrahydropterin + Triphosphate (R04286, EC 4.2.3.12). Catalysed by 6-pyruvoyltetrahydropterin/6-carboxytetrahydropterin synthase: 129260349.
- 6-Pyruvoyltetrahydropterin => Tetrahydrobiopterin. Tetrahydrobiopterin + 2 NADP+ <=> 6-Pyruvoyltetrahydropterin + 2 NADPH + 2 H+ (R08208, EC 1.1.1.153). Catalysed by sepiapterin reductase: 129272984, 129273064.
- Dihydrofolate <=> Folate. Dihydrofolate + NAD+ <=> Folate + NADH + H+ (R02235, EC 1.5.1.3). Catalysed by dihydrofolate reductase: 129257034.
- Folate => Tetrahydrofolate. Tetrahydrofolate + 2 NAD+ <=> Folate + 2 NADH + 2 H+ (R00937, EC 1.5.1.3). Catalysed by dihydrofolate reductase: 129257034.
- Tetrahydrofolate <=> THF-L-glutamate. ATP + Tetrahydrofolate + L-Glutamate <=> ADP + Orthophosphate + THF-L-glutamate (R00942, EC 6.3.2.17). Catalysed by folylpolyglutamate synthase: 129255369, 129257595, 129277889, 129278678.
- Folate => Tetrahydrofolate. Tetrahydrofolate + 2 NADP+ <=> Folate + 2 NADPH + 2 H+ (R00940, EC 1.5.1.3). Catalysed by dihydrofolate reductase: 129257034.
- Dihydrofolate <=> Folate. Dihydrofolate + NADP+ <=> Folate + NADPH + H+ (R02236, EC 1.5.1.3). Catalysed by dihydrofolate reductase: 129257034.
- 6-Pyruvoyltetrahydropterin => 6-Lactoyl-5,6,7,8-tetrahydropterin. 6-Lactoyl-5,6,7,8-tetrahydropterin + NADP+ <=> 6-Pyruvoyltetrahydropterin + NADPH + H+ (R04285, EC 1.1.1.184, 1.1.1.21). Catalysed by aldehyde reductase: 129281198, 129281213; carbonyl reductase 1: 129273920, 129273921, 129274424, 129274565, 129274639, 129274661, 129275058, 129275059, 129275061, 129275063, 129275223, 129281760.
- 6-Lactoyl-5,6,7,8-tetrahydropterin => Tetrahydrobiopterin. Tetrahydrobiopterin + NADP+ <=> 6-Lactoyl-5,6,7,8-tetrahydropterin + NADPH + H+ (R01813, EC 1.1.1.153). Catalysed by sepiapterin reductase: 129272984, 129273064.
- Tetrahydrobiopterin => 4a-Hydroxytetrahydrobiopterin. L-Phenylalanine + Tetrahydrobiopterin + Oxygen <=> L-Tyrosine + 4a-Hydroxytetrahydrobiopterin (R07211, EC 1.14.16.1). Catalysed by phenylalanine-4-hydroxylase: 129282732, 129283075, 129283240, 129283287.
- 4a-Hydroxytetrahydrobiopterin => Dihydrobiopterin. 4a-Hydroxytetrahydrobiopterin <=> Dihydrobiopterin + H2O (R04734, EC 4.2.1.96). Catalysed by 4a-hydroxytetrahydrobiopterin dehydratase: 129266149.
- Dihydrobiopterin <=> Tetrahydrobiopterin. Dihydrobiopterin + NADH + H+ <=> Tetrahydrobiopterin + NAD+ (R01793, EC 1.5.1.34). Catalysed by dihydropteridine reductase: 129273581.
- Tetrahydrobiopterin => 4a-Hydroxytetrahydrobiopterin. L-Tyrosine + Tetrahydrobiopterin + Oxygen <=> 3,4-Dihydroxy-L-phenylalanine + 4a-Hydroxytetrahydrobiopterin (R07212, EC 1.14.16.2). Catalysed by tyrosine 3-monooxygenase: 129282398.
- Tetrahydrobiopterin => 4a-Hydroxytetrahydrobiopterin. L-Tryptophan + Tetrahydrobiopterin + Oxygen <=> 5-Hydroxy-L-tryptophan + 4a-Hydroxytetrahydrobiopterin (R07213, EC 1.14.16.4). Catalysed by tryptophan 5-monooxygenase: 129282517.
- Dihydrobiopterin <=> Tetrahydrobiopterin. Dihydrobiopterin + NADPH + H+ <=> Tetrahydrobiopterin + NADP+ (R01794, EC 1.5.1.34). Catalysed by dihydropteridine reductase: 129273581.
- 7,8-Dihydrobiopterin => Tetrahydrobiopterin. Tetrahydrobiopterin + NADP+ <=> 7,8-Dihydrobiopterin + NADPH + H+ (R11765, EC 1.5.1.3). Catalysed by dihydrofolate reductase: 129257034.
- Sepiapterin => 7,8-Dihydrobiopterin. 7,8-Dihydrobiopterin + NADP+ <=> Sepiapterin + NADPH + H+ (R02975, EC 1.1.1.153, 1.1.1.184). Catalysed by sepiapterin reductase: 129272984, 129273064; carbonyl reductase 1: 129273920, 129273921, 129274424, 129274565, 129274639, 129274661, 129275058, 129275059, 129275061, 129275063, 129275223, 129281760.
- 6-Pyruvoyltetrahydropterin => 6-(1'-Hydroxy-2'-oxopropyl)-tetrahydropterin. 6-(1'-Hydroxy-2'-oxopropyl)-tetrahydropterin + NADP+ <=> 6-Pyruvoyltetrahydropterin + NADPH + H+ (R11763, EC 1.1.1.153). Catalysed by sepiapterin reductase: 129272984, 129273064.
- 6-(1'-Hydroxy-2'-oxopropyl)-tetrahydropterin => Tetrahydrobiopterin. Tetrahydrobiopterin + NADP+ <=> 6-(1'-Hydroxy-2'-oxopropyl)-tetrahydropterin + NADPH + H+ (R11764, EC 1.1.1.21). Catalysed by aldehyde reductase: 129281198, 129281213.
- Molybdoenzyme molybdenum cofactor => Thio-molybdenum cofactor. Molybdoenzyme molybdenum cofactor + L-Cysteine + Reduced acceptor + H+ <=> Thio-molybdenum cofactor + L-Alanine + H2O + Acceptor (R11583, EC 2.8.1.9). Catalysed by molybdenum cofactor sulfurtransferase: 129257200.
- THF-polyglutamate <=> THF-polyglutamate. ATP + THF-polyglutamate(n) + L-Glutamate <=> ADP + Orthophosphate + THF-polyglutamate(n+1) (R04241, EC 6.3.2.17). Catalysed by folylpolyglutamate synthase: 129255369, 129257595, 129277889, 129278678.
- THF-polyglutamate => Tetrahydrofolate. THF-polyglutamate + (n-1) H2O <=> Tetrahydrofolate + (n-1) L-Glutamate (R04242, EC 3.4.19.9). Catalysed by gamma-glutamyl hydrolase: 129269219.

[Modules complete in this genome]
- Molybdenum cofactor biosynthesis, GTP => molybdenum cofactor (M00880)
